Pathway: Renin-angiotensin system - Myotis davidii (David's myotis)
KEGG pathway myd04614
Organism: Myotis davidii (David's myotis) (Eukaryotes > Animals > Mammals > Chiroptera)
Genes are placed on KEGG's reference pathway by orthology. The organism may not use every step.
Class: Organismal Systems > Endocrine system

The renin-angiotensin system (RAS) is a peptidergic system with endocrine characteristics regarding to the regulation of the blood pressure and hydro-electrolytic balance. In the classical RAS, the enzyme renin cleaves its substrate angiotensinogen (Agt) forming the decapeptide angiotensin I that is in turn cleaved by angiotensin-converting enzyme (ACE) to produce the angiotensin II (Ang II), a key player of this system. Ang II activates its AT1 receptor (AT1R), the principal receptor that mediates the majority of the known actions of Ang II in the kidney, including vasoconstriction, renal sodium (Na+) reabsorption, and aldosterone secretion, increasing blood pressure and contributing to the development of hypertension. In addition to (ACE)/Ang II/AT1R and AT2R axis, other signaling pathways in the RAS, such as ACE2/angiotensin-(1-7)/Mas and Ang IV/IRAP, and other active peptide of the RAS, with physiological relevance as Ang III, Ang A and alamandine, are now widely recognized.

Interactions and regulation (reference wiring, genes placed by orthology)
- Key: -> activation, -| inhibition, => induced expression, =| repressed expression, --- binding, -+- dissociation, ..> indirect effect, -/- lost interaction, ... state change.
- Angiotensin (1-7) -> MAS1
- Alamandine -> MRGPRD
- REN -> ATP6AP2
- Angiotensin II -> AGTR2; AGTR1
- Angiotensin A -> AGTR2; AGTR1
- Angiotensin IV -> LNPEP
- Angiotensin III -> AGTR2; AGTR1

Genes
- PREP (102754501): prolyl endopeptidase [K01322; EC 3.4.21.26]
- ANPEP (102755558): alanyl aminopeptidase, membrane [K11140; EC 3.4.11.2]
- AGTR2 (102755965): angiotensin II receptor type 2 [K04167]
- ACE (102756093): angiotensin I converting enzyme [K01283; EC 3.4.15.1]
- NLN (102756201): neurolysin [K01393; EC 3.4.24.16]
- MME (102757655): neprilysin [K01389; EC 3.4.24.11]
- ENPEP (102758603): glutamyl aminopeptidase [K11141; EC 3.4.11.7]
- MRGPRD (102758688): MAS related GPR family member D [K08392]
- CMA1 (102760823): chymase [K01329; EC 3.4.21.39]
- REN (102762390): renin [K01380; EC 3.4.23.15]
- ACE2 (102763166): angiotensin I converting enzyme 2 [K09708; EC 3.4.17.23]
- KLK1 (102765308): kallikrein 1 [K01325; EC 3.4.21.35]
- CTSA (102766118): cathepsin A [K13289; EC 3.4.16.5]
- LNPEP (102768292): leucyl and cystinyl aminopeptidase [K01257; EC 3.4.11.3]
- CPA3 (102771945): carboxypeptidase A3 [K08780; EC 3.4.17.1]
- AGTR1 (102772519): angiotensin II receptor type 1 [K04166]
- ATP6AP2 (102772613): ATPase H+ transporting accessory protein 2 [K19514]
- 102773521: cathepsin G [K01319; EC 3.4.21.20]
- 102773806: cathepsin G [K01319; EC 3.4.21.20]
- THOP1 (102774039): thimet oligopeptidase 1 [K01392; EC 3.4.24.15]
- MAS1 (102774354): MAS1 proto-oncogene, G protein-coupled receptor [K04303]
- 102774377: chymase [K01329; EC 3.4.21.39]
- PRCP (102774392): prolylcarboxypeptidase [K01285; EC 3.4.16.2]

Compounds on the reference map, across all species
Angiotensin I; Angiotensin II; Angiotensin III; Angiotensin IV; Angiotensin (1-7); Angiotensin (1-9); Angiotensin (1-5); Angiotensin A; Alamandine; Angiotensin (5-8); Angiotensin (5-7)

Related pathways
- Vascular smooth muscle contraction; Complement and coagulation cascades; Renin secretion; Aldosterone synthesis and secretion
